# Ras signaling pathway - Herpailurus yagouaroundi (jaguarundi)
KEGG pathway pyu04014
Organism: Herpailurus yagouaroundi (jaguarundi) (Eukaryotes > Animals > Mammals > Carnivora)
The steps and any description are KEGG's general ones. This genome's genes are matched to them by orthology.
Class: Environmental Information Processing > Signal transduction

The Ras proteins are GTPases that function as molecular switches for signaling pathways regulating cell proliferation, survival, growth, migration, differentiation or cytoskeletal dynamism. Ras proteins transduce signals from extracellular growth factors by cycling between inactive GDP-bound and active GTP-bound states. The exchange of GTP for GDP on RAS is regulated by guanine nucleotide exchange factors (GEFs) and GTPase-activating proteins (GAPs). Activated RAS (RAS-GTP) regulates multiple cellular functions through effectors including Raf, phosphatidylinositol 3-kinase (PI3K) and Ral guanine nucleotide-dissociation stimulator (RALGDS).

Interactions and regulation (reference wiring, genes placed by orthology)
  Key: -> activation, -| inhibition, => induced expression, =| repressed expression, --- binding, -+- dissociation, ..> indirect effect, -/- lost interaction, ... state change.
  GDP --- HRAS group (HRAS, KRAS, NRAS, MRAS, RRAS, RRAS2)
  NF1 -> HRAS group
  HRAS group -> RASSF1; RASSF5; TIAM1; PIK3CD group (PIK3CD, PIK3CB, PIK3CA, PIK3R2, PIK3R1, PIK3R3); AFDN; RAF1; RALGDS; RGL1; RGL2; PLCE1; RIN1; RALBP1
  HRAS group -| BRAP; RAPGEF5
  RASSF5 -> STK4
  RASSF1 -> STK4; TIAM1
  RASSF1 --- RASSF5
  STK4 --- STK4
  TIAM1 -> RAC1/RAC2/RAC3
  RAC1/RAC2/RAC3 -> PAK1 group (PAK1, PAK2, PAK3, PAK4, PAK5, PAK6); RHOA
  PIK3CD group -> RAC1/RAC2/RAC3
  PIK3CD group -> Phosphatidylinositol-3,4,5-trisphosphate
  Phosphatidylinositol-3,4,5-trisphosphate -> TIAM1; AKT2/AKT3/AKT1
  AKT2/AKT3/AKT1 -> IKBKG/CHUK/IKBKB
  AKT2/AKT3/AKT1 -| BAD; RALGAPA2/RALGAPA1/RALGAPB (phosphorylation)
  AKT2/AKT3/AKT1 -| FOXO4
  BAD -| BCL2L1
  IKBKG/CHUK/IKBKB -> NFKB1/RELA
  RALGAPA2/RALGAPA1/RALGAPB -| RALB
  RALB -> MAPK9/MAPK10/MAPK8; EXOC2; PLD2/PLD1; RALBP1
  EXOC2 -> TBK1
  TBK1 -> REL
  RALBP1 -> CDC42/121017794 [CDC42]; RAC1/RAC2/RAC3
  CDC42/121017794 [CDC42] -> MAPK9/MAPK10/MAPK8
  FOXO4 -> FASLG
  RGL2 -> RALB
  RGL1 -> RALB
  RALGDS -> RALB
  RAF1 -> MAP2K1/MAP2K2 (phosphorylation)
  MAP2K1/MAP2K2 -> MAPK3/MAPK1 (phosphorylation)
  MAPK3/MAPK1 -> PLA2G1B group (PLA2G1B, PLA2G5, PLA2G2D, PLA2G2F, PLA2G2C, PLA2G3, PLA2G12B, PLA2G4A, PLA2G4E, PLA2G4D, PLA2G4F, PLA2G6, 121036276 [PLA1A], 121019488 [PLA2G], 121022260 [PLA2G], 121041554 [PLA2G4], 121023954 [PLA2G16]); ELK1; ETS1/ETS2
  RAPGEF5 -> RAP1A/RAP1B
  BRAP -| KSR1/KSR2
  PLCE1 -> Diacylglycerol; D-myo-Inositol 1,4,5-trisphosphate
  Diacylglycerol -> PRKCA/PRKCB/PRKCG
  RALBP1 -> ARF6
  ARF6 -> RAC1
  RIN1 -> ABL1/ABL2; RAB5A/RAB5B/RAB5C
  RASA1 group (RASA1, RASA2, RASA3, SYNGAP1, RASAL1, RASAL2, RASAL3, 121017687 [RASA4]) -> HRAS group
  EGF group (EGF, TGFA, FGF1, FGF2, FGF18, FGF9, FGF22, FGF6, FGF4, FGF16, FGF5, FGF8, FGF17, FGF20, FGF7, FGF10, FGF19, FGF21, FGF23, NGF, BDNF, NTF3, NTF4, INS, IGF1, IGF2, PDGFA, PDGFB, PDGFD, PDGFC, CSF1, KITLG, FLT3LG, VEGFA, VEGFB, PGF, VEGFD, VEGFC, HGF, ANGPT1, ANGPT2, ANGPT4, EFNA5, EFNA1, EFNA4, EFNA3) -> EGFR group (EGFR, FGFR1, FGFR2, FGFR3, FGFR4, NGFR, NTRK1, NTRK2, INSR, IGF1R, PDGFRA, PDGFRB, CSF1R, KIT, FLT3, FLT1, KDR, MET, TEK, EPHA2)
  EGFR group -> SHC1 group (SHC1, SHC2, SHC3, SHC4)
  SHC1 group --- GRB2
  GRB2 --- GAB1/GAB2; PTPN11/121018849 [PTPN11]
  GRB2 -> SOS2/SOS1
  SOS2/SOS1 -> HRAS group
  121031448 [TRAV]/121028976 [TRBV] -> ZAP70
  ZAP70 -> LAT
  LAT -> PLCG1/PLCG2
  PLCG1/PLCG2 -> Diacylglycerol
  Diacylglycerol -> RASGRP1 group (RASGRP1, RASGRP2, RASGRP3, RASGRP4) (indirect effect)
  RASGRP1 group -> HRAS group
  HTR7 -> GNB1 group (GNB1, GNB2, GNB3, GNB4, GNB5, GNG2, GNG3, GNG4, GNG5, GNG7, GNG8, GNG10, GNG11, GNG14, GNG12, GNG13, GNGT1, GNGT2, 121035466 [GNG3])
  HTR7 -> 3',5'-Cyclic AMP; Calcium cation (indirect effect)
  3',5'-Cyclic AMP -> PRKACA/PRKACB
  PRKACA/PRKACB -> RASGRF1/RASGRF2 (phosphorylation)
  RASGRF1/RASGRF2 -> HRAS group
  GNB1 group -> RASGRF1/RASGRF2
  Calcium cation -> CALM2 group (CALM2, CALM3, CALML6, CALM1, CALML4, 121014870 [CALM], 121014873 [CALM])
  CALM2 group -> RASGRF1/RASGRF2
  GTP --- HRAS group
  SHOC2 --- HRAS group; RAF1
  SOS2/SOS1 -> HRAS/KRAS/NRAS; MRAS
  MRAS -> RASSF5; PIK3CD group; AFDN; RAPGEF5
  HRAS/KRAS/NRAS -> RASSF5; TIAM1; PIK3CD group; AFDN; RAF1; BRAP; RALGDS; PLCE1; RIN1
  RASGRP1 group -> HRAS/KRAS/NRAS
  RASGRF1 -> HRAS/KRAS/NRAS; MRAS; RRAS
  RRAS -> RASSF5; PIK3CD group; RAF1; RALGDS; PLCE1; RALBP1

Genes
  PLCG2 (121009974): 1-phosphatidylinositol 4,5-bisphosphate phosphodiesterase gamma-2 [K05859; EC 3.1.4.11]
  PLA2G1B (121010237): phospholipase A2 [K01047; EC 3.1.1.4]
  KSR2 (121010268): kinase suppressor of Ras 2 isoform X1 [K18529; EC 2.7.11.1]
  RASAL1 (121010308): rasGAP-activating-like protein 1 [K17632]
  PTPN11 (121010320): tyrosine-protein phosphatase non-receptor type 11 isoform X1 [K07293; EC 3.1.3.48]
  BRAP (121010333): BRCA1-associated protein [K10632; EC 2.3.2.27]
  MAPK9 (121010516): mitogen-activated protein kinase 9 isoform X1 [K04440; EC 2.7.11.24]
  RASAL3 (121010935): RAS protein activator like-3 [K17634]
  FGF18 (121010979): fibroblast growth factor 18 [K04358]
  PIK3R2 (121011002): phosphatidylinositol 3-kinase regulatory subunit beta [K02649]
  RHOA (121011198): transforming protein RhoA [K04513]
  RASSF1 (121011244): ras association domain-containing protein 1 isoform X1 [K09850]
  AKT2 (121011444): RAC-beta serine/threonine-protein kinase isoform X1 [K04456; EC 2.7.11.1]
  PAK4 (121011476): serine/threonine-protein kinase PAK 4 isoform X1 [K05734; EC 2.7.11.1]
  RASGRP4 (121011504): RAS guanyl-releasing protein 4 isoform X1 [K12363]
  FGFR4 (121011574): LOW QUALITY PROTEIN: fibroblast growth factor receptor 4 [K05095; EC 2.7.10.1]
  RGL1 (121011832): ral guanine nucleotide dissociation stimulator-like 1 isoform X1 [K17635]
  PLA2G4A (121011861): cytosolic phospholipase A2 isoform X1 [K16342; EC 3.1.1.4]
  ABL2 (121011873): tyrosine-protein kinase ABL2 isoform X1 [K08887; EC 2.7.10.2]
  RASAL2 (121011885): ras GTPase-activating protein nGAP isoform X1 [K17633]
  STK4 (121012141): serine/threonine-protein kinase 4 [K04411]
  PLCG1 (121012188): 1-phosphatidylinositol 4,5-bisphosphate phosphodiesterase gamma-1 isoform X1 [K01116; EC 3.1.4.11]
  RALGAPB (121012206): ral GTPase-activating protein subunit beta isoform X1 [K25769]
  EFNA5 (121012211): ephrin-A5 isoform X1 [K05462]
  BCL2L1 (121012341): bcl-2-like protein 1 [K04570]
  ANGPT4 (121012369): angiopoietin-4 [K05467]
  PAK5 (121012482): serine/threonine-protein kinase PAK 5 isoform X1 [K05736; EC 2.7.11.1]
  RALGAPA2 (121012549): ral GTPase-activating protein subunit alpha-2 isoform X1 [K25768]
  FGF9 (121012732): fibroblast growth factor 9 [K04358]
  FLT3 (121012779): receptor-type tyrosine-protein kinase FLT3 [K05092; EC 2.7.10.1]
  FLT1 (121012786): vascular endothelial growth factor receptor 1 [K05096; EC 2.7.10.1]
  IKBKB (121012848): inhibitor of nuclear factor kappa-B kinase subunit beta isoform X1 [K07209; EC 2.7.11.10]
  AFDN (121013486): afadin [K05702]
  RASA1 (121013519): ras GTPase-activating protein 1 isoform X1 [K04352]
  SHC3 (121013551): SHC-transforming protein 3 [K17448]
  RASGRF2 (121013786): ras-specific guanine nucleotide-releasing factor 2 isoform X1 [K12326]
  INSR (121013826): insulin receptor [K04527; EC 2.7.10.1]
  GNG14 (121014032): putative guanine nucleotide-binding protein G(I)/G(S)/G(O) subunit gamma-14 isoform X1 [K04347]
  PRKACA (121014090): LOW QUALITY PROTEIN: cAMP-dependent protein kinase catalytic subunit alpha [K04345; EC 2.7.11.11]
  NTRK2 (121014214): BDNF/NT-3 growth factors receptor isoform X1 [K04360; EC 2.7.10.1]
  121014870: calmodulin-like protein 3 [K02183]
  121014873: calmodulin-like [K02183]
  PIK3R1 (121014969): phosphatidylinositol 3-kinase regulatory subunit alpha isoform X1 [K02649]
  FASLG (121015025): tumor necrosis factor ligand superfamily member 6 [K04389]
  AKT3 (121015111): RAC-gamma serine/threonine-protein kinase isoform X1 [K04456; EC 2.7.11.1]
  PRKCA (121015308): protein kinase C alpha type isoform X1 [K02677; EC 2.7.11.13]
  NTRK1 (121015457): high affinity nerve growth factor receptor [K03176; EC 2.7.10.1]
  SHC1 (121015654): SHC-transforming protein 1 isoform X1 [K06279]
  PLD2 (121016054): phospholipase D2 [K01115; EC 3.1.4.4]
  REL (121016247): proto-oncogene c-Rel [K09254]
  CALM2 (121016318): calmodulin-2 [K02183]
  ZAP70 (121016390): tyrosine-protein kinase ZAP-70 [K07360; EC 2.7.10.2]
  FGF1 (121016402): fibroblast growth factor 1 isoform X1 [K18496]
  EGFR (121017018): epidermal growth factor receptor [K04361; EC 2.7.10.1]
  NF1 (121017046): neurofibromin [K08052]
  KSR1 (121017175): kinase suppressor of Ras 1 isoform X1 [K14958]
  FGFR1 (121017369): fibroblast growth factor receptor 1 isoform X1 [K04362; EC 2.7.10.1]
  PDGFA (121017467): platelet-derived growth factor subunit A isoform X1 [K04359]
  RAC1 (121017559): ras-related C3 botulinum toxin substrate 1 isoform X1 [K04392]
  GNB2 (121017640): guanine nucleotide-binding protein G(I)/G(S)/G(T) subunit beta-2 [K04537]
  121017687: Ras GTPase-activating protein 4 [K17630]
  121017794: cell division control protein 42 homolog [K04393]
  GRB2 (121017912): growth factor receptor-bound protein 2 [K04364]
  RAC3 (121018087): ras-related C3 botulinum toxin substrate 3 [K07861]
  RRAS2 (121018181): ras-related protein R-Ras2 isoform X1 [K07830]
  CALM3 (121018659): calmodulin-3 isoform X1 [K02183]
  GNG8 (121018664): guanine nucleotide-binding protein G(I)/G(S)/G(O) subunit gamma-8 isoform X1 [K04544]
  FGF21 (121018739): fibroblast growth factor 21 [K22429]
  NTF4 (121018756): neurotrophin-4 [K12457]
  FLT3LG (121018775): fms-related tyrosine kinase 3 ligand isoform X1 [K05454]
  RRAS (121018786): ras-related protein R-Ras isoform X1 [K07829]
  PRKCG (121018827): protein kinase C gamma type isoform X1 [K19663; EC 2.7.11.13]
  121018849: tyrosine-protein phosphatase non-receptor type 11 [K07293; EC 3.1.3.48]
  TGFA (121019131): protransforming growth factor alpha [K08774]
  GNB1 (121019302): guanine nucleotide-binding protein G(I)/G(S)/G(T) subunit beta-1 [K04536]
  CALML6 (121019338): calmodulin-like protein 6 [K02183]
  PRKCB (121019369): protein kinase C beta type isoform X1 [K19662; EC 2.7.11.13]
  121019488: secretory phospholipase A2 [K01047; EC 3.1.1.4]
  GRIN2A (121019534): glutamate receptor ionotropic, NMDA 2A [K05209]
  GNG13 (121019755): guanine nucleotide-binding protein G(I)/G(S)/G(O) subunit gamma-13 [K04547]
  GRIN1 (121020230): glutamate receptor ionotropic, NMDA 1 isoform X1 [K05208]
  EXOC2 (121020558): exocyst complex component 2 [K17637]
  PIK3CD (121020585): phosphatidylinositol 4,5-bisphosphate 3-kinase catalytic subunit delta isoform isoform X1 [K00922; EC 2.7.1.153]
  PDGFD (121020761): platelet-derived growth factor D isoform X1 [K05450]
  GNG7 (121021435): guanine nucleotide-binding protein G(I)/G(S)/G(O) subunit gamma-7 [K04543]
  MAP2K2 (121021465): dual specificity mitogen-activated protein kinase kinase 2 isoform X1 [K04369; EC 2.7.12.2]
  RASSF5 (121021586): ras association domain-containing protein 5 isoform X1 [K08015]
  EPHA2 (121021710): ephrin type-A receptor 2 [K05103; EC 2.7.10.1]
  FGF22 (121021881): fibroblast growth factor 22 [K04358]
  SHC2 (121021890): SHC-transforming protein 2 [K17447]
  FGF23 (121021952): fibroblast growth factor 23 [K22428]
  GNB3 (121021966): guanine nucleotide-binding protein G(I)/G(S)/G(T) subunit beta-3 [K07825]
  FGF6 (121021990): fibroblast growth factor 6 [K04358]
  NTF3 (121022119): neurotrophin-3 [K04356]
  MAPK3 (121022226): mitogen-activated protein kinase 3 [K04371; EC 2.7.11.24]
  121022260: secretory phospholipase A2 [K01047; EC 3.1.1.4]
  PLA2G5 (121022283): phospholipase A2 group V isoform X1 [K01047; EC 3.1.1.4]
  PLA2G2D (121022316): group IID secretory phospholipase A2 [K01047; EC 3.1.1.4]
  PLA2G2F (121022321): group IIF secretory phospholipase A2 [K01047; EC 3.1.1.4]
  PLA2G2C (121022331): putative inactive group IIC secretory phospholipase A2 [K01047; EC 3.1.1.4]
  LAT (121022491): linker for activation of T-cells family member 1 isoform X1 [K07362]
  PLA2G3 (121022670): group 3 secretory phospholipase A2 isoform X1 [K01047; EC 3.1.1.4]
  CDC42 (121022813): cell division control protein 42 homolog isoform X1 [K04393]
  HRAS (121022826): GTPase HRas isoform X1 [K02833]
  MAPK1 (121023018): mitogen-activated protein kinase 1 [K04371; EC 2.7.11.24]
  GNG4 (121023145): guanine nucleotide-binding protein G(I)/G(S)/G(O) subunit gamma-4 isoform X1 [K04541]
  VEGFB (121023732): vascular endothelial growth factor B [K16858]
  FGF19 (121023744): fibroblast growth factor 19 [K22603]
  FGF4 (121023745): fibroblast growth factor 4 [K04358]
  RIN1 (121023888): ras and Rab interactor 1 [K17638]
  RASGRP2 (121023900): RAS guanyl-releasing protein 2 isoform X1 [K12361]
  BAD (121023947): bcl2-associated agonist of cell death [K02158]
  121023954: HRAS-like suppressor 3 [K16817; EC 3.1.1.32, 3.1.1.4]
  RELA (121023959): transcription factor p65 [K04735]
  IGF2 (121023964): insulin-like growth factor II isoform X1 [K13769]
  INS (121023965): insulin [K04526]
  GNG3 (121023990): guanine nucleotide-binding protein G(I)/G(S)/G(O) subunit gamma-3 [K04540]
  EFNA1 (121024990): ephrin-A1 isoform X1 [K05462]
  IKBKG (121025049): NF-kappa-B essential modulator isoform X1 [K07210]
  EFNA4 (121025193): ephrin-A4 [K05462]
  FOXO4 (121025237): forkhead box protein O4 [K12358]
  EFNA3 (121025312): ephrin-A3 [K05462]
  FGF16 (121025344): fibroblast growth factor 16 [K04358]
  VEGFD (121025662): vascular endothelial growth factor D [K05449]
  PAK3 (121025715): serine/threonine-protein kinase PAK 3 isoform X1 [K05733; EC 2.7.11.1]
  ELK1 (121026171): ETS domain-containing protein Elk-1 [K04375]
  PIK3R3 (121027050): phosphatidylinositol 3-kinase regulatory subunit gamma [K02649]
  GNG12 (121027288): guanine nucleotide-binding protein G(I)/G(S)/G(O) subunit gamma-12 [K04347]
  PRKACB (121027378): cAMP-dependent protein kinase catalytic subunit beta isoform X1 [K04345; EC 2.7.11.11]
  GNG5 (121027385): guanine nucleotide-binding protein G(I)/G(S)/G(O) subunit gamma-5 [K04542]
  CSF1 (121027641): macrophage colony-stimulating factor 1 isoform X1 [K05453]
  RAP1A (121027680): ras-related protein Rap-1A isoform X1 [K04353]
  NRAS (121027738): GTPase NRas [K07828]
  NGF (121027749): beta-nerve growth factor [K02582]
  PDGFC (121028117): platelet-derived growth factor C [K05450]
  MET (121028446): hepatocyte growth factor receptor isoform X1 [K05099; EC 2.7.10.1]
  RAPGEF5 (121028637): rap guanine nucleotide exchange factor 5 [K08019]
  GNGT1 (121028731): guanine nucleotide-binding protein G(T) subunit gamma-T1 [K04548]
  GNG11 (121028732): guanine nucleotide-binding protein G(I)/G(S)/G(O) subunit gamma-11 [K04546]
  HGF (121028796): hepatocyte growth factor isoform X1 [K05460]
  121028976: T-cell receptor beta chain V region [K10785]
  GAB1 (121029177): GRB2-associated-binding protein 1 isoform X1 [K09593]
  SYNGAP1 (121029226): ras/Rap GTPase-activating protein SynGAP [K17631]
  RGL2 (121029275): ral guanine nucleotide dissociation stimulator-like 2 [K17636]
  VEGFA (121029504): vascular endothelial growth factor A [K05448]
  FGF2 (121030066): fibroblast growth factor 2 isoform X1 [K18497]
  RALB (121030421): ras-related protein Ral-B [K07835]
  EGF (121031012): LOW QUALITY PROTEIN: pro-epidermal growth factor [K04357]
  121031448: T cell receptor alpha chain V region [K10784]
  RALGAPA1 (121031658): ral GTPase-activating protein subunit alpha-1 isoform X1 [K25768]
  ARF6 (121031731): ADP-ribosylation factor 6 [K07941]
  SOS2 (121031737): son of sevenless homolog 2 isoform X1 [K03099]
  GNG2 (121031761): guanine nucleotide-binding protein G(I)/G(S)/G(O) subunit gamma-2 [K07826]
  NFKB1 (121031875): nuclear factor NF-kappa-B p105 subunit isoform X1 [K02580]
  PGF (121032059): placenta growth factor isoform X1 [K16859]
  CALM1 (121032181): calmodulin-1 [K02183]
  AKT1 (121032358): RAC-alpha serine/threonine-protein kinase isoform X1 [K04456; EC 2.7.11.1]
  MAPK10 (121033019): mitogen-activated protein kinase 10 isoform X1 [K04440; EC 2.7.11.24]
  RALBP1 (121033185): ralA-binding protein 1 [K08773]
  RAB5A (121033616): ras-related protein Rab-5A [K07887]
  FGF5 (121033707): fibroblast growth factor 5 isoform X1 [K04358]
  MRAS (121033726): ras-related protein M-Ras isoform X1 [K07831]
  PIK3CB (121033733): phosphatidylinositol 4,5-bisphosphate 3-kinase catalytic subunit beta isoform [K00922; EC 2.7.1.153]
  RASA2 (121033754): ras GTPase-activating protein 2 [K08053]
  PLD1 (121033993): phospholipase D1 isoform X1 [K01115; EC 3.1.4.4]
  PIK3CA (121034018): phosphatidylinositol 4,5-bisphosphate 3-kinase catalytic subunit alpha isoform [K00922; EC 2.7.1.153]
  GNB4 (121034022): guanine nucleotide-binding protein subunit beta-4 [K04538]
  TEK (121034541): angiopoietin-1 receptor isoform X1 [K05121; EC 2.7.10.1]
  GNG10 (121034834): guanine nucleotide-binding protein G(I)/G(S)/G(O) subunit gamma-10 [K04545]
  ABL1 (121035113): tyrosine-protein kinase ABL1 [K06619; EC 2.7.10.2]
  RALGDS (121035155): ral guanine nucleotide dissociation stimulator [K08732]
  121035466: guanine nucleotide-binding protein G(I)/G(S)/G(O) subunit gamma-3 [K04540]
  KDR (121035518): vascular endothelial growth factor receptor 2 isoform X1 [K05098; EC 2.7.10.1]
  KIT (121035532): mast/stem cell growth factor receptor Kit isoform X1 [K05091; EC 2.7.10.1]
  PDGFRA (121035565): platelet-derived growth factor receptor alpha [K04363; EC 2.7.10.1]
  ETS1 (121035625): protein C-ets-1 isoform X1 [K02678]
  ETS2 (121035937): protein C-ets-2 [K21932]
  TIAM1 (121036015): T-lymphoma invasion and metastasis-inducing protein 1 isoform X1 [K05731]
  121036276: phosphatidylserine sn-1 acylhydrolase [K13618; EC 3.1.1.111]
  PAK2 (121036392): serine/threonine-protein kinase PAK 2 [K04410; EC 2.7.11.1]
  PLA2G12B (121036778): group XIIB secretory phospholipase A2-like protein isoform X1 [K01047; EC 3.1.1.4]
  MAPK8 (121036923): mitogen-activated protein kinase 8 isoform X1 [K04440; EC 2.7.11.24]
  HTR7 (121036980): 5-hydroxytryptamine receptor 7 isoform X1 [K04163]
  PLCE1 (121037018): 1-phosphatidylinositol 4,5-bisphosphate phosphodiesterase epsilon-1 isoform X1 [K05860; EC 3.1.4.11]
  CHUK (121037105): inhibitor of nuclear factor kappa-B kinase subunit alpha isoform X1 [K04467; EC 2.7.11.10]
  SHOC2 (121037223): leucine-rich repeat protein SHOC-2 [K19613]
  FGFR2 (121037313): fibroblast growth factor receptor 2 isoform X1 [K05093; EC 2.7.10.1]
  FGF8 (121037542): fibroblast growth factor 8 isoform X1 [K04358]
  RASA3 (121037664): ras GTPase-activating protein 3 isoform X1 [K12380]
  KRAS (121038809): GTPase KRas isoform X1 [K07827]
  GRIN2B (121038896): glutamate receptor ionotropic, NMDA 2B [K05210]
  PAK1 (121039327): serine/threonine-protein kinase PAK 1 [K04409; EC 2.7.11.1]
  GAB2 (121039345): GRB2-associated-binding protein 2 isoform X1 [K08091]
  FGFR3 (121039432): fibroblast growth factor receptor 3 isoform X1 [K05094; EC 2.7.10.1]
  ANGPT2 (121039602): angiopoietin-2 isoform X1 [K05466]
  VEGFC (121039641): vascular endothelial growth factor C [K05449]
  FGF17 (121039893): fibroblast growth factor 17 isoform X1 [K04358]
  FGF20 (121039962): fibroblast growth factor 20 [K04358]
  PDGFB (121040328): platelet-derived growth factor subunit B isoform X1 [K17386]
  PLA2G6 (121040357): 85/88 kDa calcium-independent phospholipase A2 isoform X1 [K16343; EC 3.1.1.4]
  RAC2 (121040395): ras-related C3 botulinum toxin substrate 2 isoform X1 [K07860]
  IGF1 (121040524): insulin-like growth factor I isoform X1 [K05459]
  KITLG (121040655): kit ligand [K05461]
  RAP1B (121040776): ras-related protein Rap-1b [K07836]
  TBK1 (121040822): serine/threonine-protein kinase TBK1 isoform X1 [K05410; EC 2.7.11.10]
  RAB5B (121040953): ras-related protein Rab-5B [K07888]
  RAF1 (121041241): RAF proto-oncogene serine/threonine-protein kinase isoform X1 [K04366; EC 2.7.11.1]
  RASGRP1 (121041478): RAS guanyl-releasing protein 1 [K04350]
  PAK6 (121041497): serine/threonine-protein kinase PAK 6 isoform X1 [K05735; EC 2.7.11.1]
  121041554: cytosolic phospholipase A2 [K16342; EC 3.1.1.4]
  PLA2G4E (121041557): cytosolic phospholipase A2 epsilon isoform X1 [K16342; EC 3.1.1.4]
  PLA2G4D (121041559): cytosolic phospholipase A2 delta [K16342; EC 3.1.1.4]
  PLA2G4F (121041561): cytosolic phospholipase A2 zeta isoform X1 [K16342; EC 3.1.1.4]
  SHC4 (121041673): SHC-transforming protein 4 [K17449]
  FGF7 (121041681): fibroblast growth factor 7 isoform X1 [K04358]
  GNB5 (121041716): guanine nucleotide-binding protein subunit beta-5 isoform X1 [K04539]
  MAP2K1 (121041863): dual specificity mitogen-activated protein kinase kinase 1 isoform X1 [K04368; EC 2.7.12.2]
  CALML4 (121041895): LOW QUALITY PROTEIN: calmodulin-like protein 4 [K02183]
  RASGRF1 (121042263): ras-specific guanine nucleotide-releasing factor 1 isoform X1 [K04349]
  IGF1R (121042474): insulin-like growth factor 1 receptor isoform X1 [K05087; EC 2.7.10.1]
  ANGPT1 (121042850): angiopoietin-1 isoform X1 [K05465]
  BDNF (121043625): LOW QUALITY PROTEIN: brain-derived neurotrophic factor [K04355]
  RASGRP3 (121044329): ras guanyl-releasing protein 3 isoform X1 [K12362]
  SOS1 (121044367): son of sevenless homolog 1 isoform X1 [K03099]
  FGF10 (121044420): fibroblast growth factor 10 [K04358]
  NGFR (121044817): tumor necrosis factor receptor superfamily member 16 [K02583]
  GNGT2 (121044824): guanine nucleotide-binding protein G(I)/G(S)/G(O) subunit gamma-T2 [K04549]
  CSF1R (121045000): macrophage colony-stimulating factor 1 receptor [K05090; EC 2.7.10.1]
  PDGFRB (121045013): platelet-derived growth factor receptor beta isoform X1 [K05089; EC 2.7.10.1]
  RAB5C (121045014): ras-related protein Rab-5C [K07889]

Compounds on the reference map, across all species
GDP; GTP; Calcium cation; Diacylglycerol; 3',5'-Cyclic AMP; D-myo-Inositol 1,4,5-trisphosphate; Phosphatidylinositol-3,4,5-trisphosphate

Related pathways
  MAPK signaling pathway; Rap1 signaling pathway; Calcium signaling pathway; Endocytosis; PI3K-Akt signaling pathway; T cell receptor signaling pathway; Long-term potentiation; Regulation of actin cytoskeleton
